UDP-N-acetyl-alpha-D-glucosamine biosynthesis in Actinacidiphila rubida

Class: Nucleotide-sugar biosynthesis. Proteins placed by automatic annotation (unreviewed entries).

Sub-pathway: UDP-N-acetyl-alpha-D-glucosamine from N-acetyl-alpha-D-glucosamine 1-phosphate
Step 1 of 1: UDP-N-acetylglucosamine diphosphorylase (EC 2.7.7.23); glucosamine-1-phosphate N-acetyltransferase (EC 2.3.1.157). Genes: glmU (SAMN05216267_1001297, A0A1H8DVY1)
  N-acetyl-alpha-D-glucosamine 1-phosphate + UTP + H(+) = UDP-N-acetyl-alpha-D-glucosamine + diphosphate [RHEA:13509]
  alpha-D-glucosamine 1-phosphate + acetyl-CoA = N-acetyl-alpha-D-glucosamine 1-phosphate + CoA + H(+) [RHEA:13725]
